# Predicted complex LRRC40-LRRC57
Organism: Homo sapiens
Complex Portal accession: CPX-23537

Components:
1. LRRC57 (Leucine-rich repeat-containing protein 57, UniProt Q8N9N7)
2. LRRC40 (Leucine-rich repeat-containing protein 40, UniProt Q9H9A6)

hu.MAP: huMAP3_02962.1
Evidence: machine learning method evidence used in automatic assertion (ECO:0008004)